# Pentose phosphate pathway - Halothece sp. PCC 7418
KEGG pathway hao00030
Organism: Halothece sp. PCC 7418 (Prokaryotes > Bacteria > Cyanobacteriota > Halothece)
Genes are placed on KEGG's reference pathway by orthology. The organism may not use every step.
Class: Metabolism > Carbohydrate metabolism

The pentose phosphate pathway is a process of glucose turnover that produces NADPH as reducing equivalents and pentoses as essential parts of nucleotides. There are two different phases in the pathway. One is irreversible oxidative phase in which glucose-6P is converted to ribulose-5P by oxidative decarboxylation, and NADPH is generated. The other is reversible non-oxidative phase in which phosphorylated sugars are interconverted to generate xylulose-5P, ribulose-5P, and ribose-5P. Phosphoribosyl pyrophosphate (PRPP) formed from ribose-5P is an activated compound used in the biosynthesis of histidine and purine/pyrimidine nucleotides. This pathway map also shows the Entner-Doudoroff pathway where 6-P-gluconate is dehydrated and then cleaved into pyruvate and glyceraldehyde-3P.

## Pentose phosphate pathway (Pentose phosphate cycle) (module M00004, complete in this genome)
(1) beta-D-Glucose 6-phosphate => D-Glucono-1,5-lactone 6-phosphate. beta-D-Glucose 6-phosphate + NADP+ <=> D-Glucono-1,5-lactone 6-phosphate + NADPH + H+ (R02736, EC 1.1.1.363, 1.1.1.49). Catalysed by glucose-6-phosphate 1-dehydrogenase: PCC7418_2169. Alternatively: beta-D-Glucose 6-phosphate + NAD+ <=> D-Glucono-1,5-lactone 6-phosphate + NADH + H+ (R10907, EC 1.1.1.363). Catalysed by glucose-6-phosphate 1-dehydrogenase: PCC7418_2169.
(2) D-Glucono-1,5-lactone 6-phosphate => 6-Phospho-D-gluconate. D-Glucono-1,5-lactone 6-phosphate + H2O <=> 6-Phospho-D-gluconate (R02035, EC 3.1.1.31). Catalysed by 6-phosphogluconolactonase: PCC7418_3055.
(3) 6-Phospho-D-gluconate => D-Ribulose 5-phosphate. 6-Phospho-D-gluconate + NADP+ <=> D-Ribulose 5-phosphate + CO2 + NADPH + H+ (R01528, EC 1.1.1.44). Catalysed by 6-phosphogluconate dehydrogenase: PCC7418_1809. Alternatively: 6-Phospho-D-gluconate + NAD+ <=> D-Ribulose 5-phosphate + CO2 + NADH + H+ (R10221, EC 1.1.1.343). Catalysed by 6-phosphogluconate dehydrogenase: PCC7418_1809.
(4) D-Ribulose 5-phosphate <=> D-Xylulose 5-phosphate (R01529, EC 5.1.3.1). Catalysed by ribulose-phosphate 3-epimerase: PCC7418_1494.
(5) From the product of step 3: D-Ribulose 5-phosphate <=> D-Ribose 5-phosphate. D-Ribose 5-phosphate <=> D-Ribulose 5-phosphate (R01056, EC 5.3.1.6). Catalysed by ribose 5-phosphate isomerase A: PCC7418_1921.
(6) D-Ribose 5-phosphate + D-Xylulose 5-phosphate <=> Sedoheptulose 7-phosphate + D-Glyceraldehyde 3-phosphate. Sedoheptulose 7-phosphate + D-Glyceraldehyde 3-phosphate <=> D-Ribose 5-phosphate + D-Xylulose 5-phosphate (R01641, EC 2.2.1.1). Catalysed by transketolase: PCC7418_0525.
(7) Sedoheptulose 7-phosphate + D-Glyceraldehyde 3-phosphate <=> D-Erythrose 4-phosphate + D-Fructose 6-phosphate (R08575, EC 2.2.1.2). Catalysed by transaldolase: PCC7418_2168.
(8) D-Erythrose 4-phosphate + D-Xylulose 5-phosphate <=> D-Fructose 6-phosphate + D-Glyceraldehyde 3-phosphate. D-Fructose 6-phosphate + D-Glyceraldehyde 3-phosphate <=> D-Erythrose 4-phosphate + D-Xylulose 5-phosphate (R01067, EC 2.2.1.1). Catalysed by transketolase: PCC7418_0525.
(9) D-Fructose 6-phosphate <=> alpha-D-Glucose 6-phosphate. alpha-D-Glucose 6-phosphate <=> D-Fructose 6-phosphate (R13199, EC 5.3.1.9). Catalysed by glucose-6-phosphate isomerase: PCC7418_3568.
(10) alpha-D-Glucose 6-phosphate <=> beta-D-Glucose 6-phosphate (R02739, EC 5.3.1.9). Catalysed by glucose-6-phosphate isomerase: PCC7418_3568.

## Formaldehyde assimilation, ribulose monophosphate pathway (module M00345, partly present)
(1) D-Ribulose 5-phosphate + Formaldehyde <=> D-arabino-Hex-3-ulose 6-phosphate. Reaction R05338. No gene is listed for this step.
(2) D-arabino-Hex-3-ulose 6-phosphate <=> D-Fructose 6-phosphate. Reaction R05339. No gene is listed for this step.
(3) D-Fructose 6-phosphate => D-Fructose 1,6-bisphosphate. ATP + D-Fructose 6-phosphate <=> ADP + D-Fructose 1,6-bisphosphate (R00756, EC 2.7.1.11). Catalysed by ATP-dependent phosphofructokinase / diphosphate-dependent phosphofructokinase: PCC7418_0564.
(4) D-Fructose 1,6-bisphosphate <=> D-Glyceraldehyde 3-phosphate. D-Fructose 1,6-bisphosphate <=> Glycerone phosphate + D-Glyceraldehyde 3-phosphate (R01068, EC 4.1.2.13). Catalysed by fructose-bisphosphate aldolase, class I: PCC7418_2846; fructose-bisphosphate aldolase, class II: PCC7418_2847.

## Further reactions
  2-Dehydro-3-deoxy-6-phospho-D-gluconate <=> D-Glyceraldehyde 3-phosphate + Pyruvate (R05605, EC 4.1.2.14). Catalysed by 2-dehydro-3-deoxyphosphogluconate aldolase / (4S)-4-hydroxy-2-oxoglutarate aldolase: PCC7418_2627.
  D-Ribose 5-phosphate <=> 5-Phospho-alpha-D-ribose 1-diphosphate. ATP + D-Ribose 5-phosphate <=> AMP + 5-Phospho-alpha-D-ribose 1-diphosphate (R01049, EC 2.7.6.1). Catalysed by ribose-phosphate pyrophosphokinase: PCC7418_3391.
  D-Xylulose 5-phosphate => D-Glyceraldehyde 3-phosphate. D-Xylulose 5-phosphate + Orthophosphate <=> Acetyl phosphate + D-Glyceraldehyde 3-phosphate + H2O (R01621, EC 4.1.2.9). Catalysed by xylulose-5-phosphate/fructose-6-phosphate phosphoketolase: PCC7418_1447, PCC7418_2870.
  D-Fructose 6-phosphate <=> D-Fructose 1,6-bisphosphate. Diphosphate + D-Fructose 6-phosphate <=> Orthophosphate + D-Fructose 1,6-bisphosphate (R00764, EC 2.7.1.90). Catalysed by ATP-dependent phosphofructokinase / diphosphate-dependent phosphofructokinase: PCC7418_0564.
  D-Fructose 1,6-bisphosphate => D-Fructose 6-phosphate. D-Fructose 1,6-bisphosphate + H2O <=> D-Fructose 6-phosphate + Orthophosphate (R00762, EC 3.1.3.11). Catalysed by fructose-1,6-bisphosphatase I: PCC7418_2167; fructose-1,6-bisphosphatase II / sedoheptulose-1,7-bisphosphatase: PCC7418_0733.
  alpha-D-Glucose 6-phosphate <=> beta-D-Fructose 6-phosphate (R02740, EC 5.3.1.9). Catalysed by glucose-6-phosphate isomerase: PCC7418_3568.
  D-Ribose <=> D-Ribose 5-phosphate. ATP + D-Ribose <=> ADP + D-Ribose 5-phosphate (R01051, EC 2.7.1.15). Catalysed by ribokinase: PCC7418_0827.
  alpha-D-Ribose 1-phosphate <=> D-Ribose 5-phosphate (R01057, EC 5.4.2.2). Catalysed by phosphoglucomutase: PCC7418_2237.
  2-Deoxy-D-ribose 5-phosphate <=> D-Glyceraldehyde 3-phosphate. 2-Deoxy-D-ribose 5-phosphate <=> D-Glyceraldehyde 3-phosphate + Acetaldehyde (R01066, EC 4.1.2.4). Catalysed by deoxyribose-phosphate aldolase: PCC7418_0267.
  Deoxyribose <=> 2-Deoxy-D-ribose 5-phosphate. 2-Deoxy-D-ribose 5-phosphate + ADP <=> Deoxyribose + ATP (R02750, EC 2.7.1.15). Catalysed by ribokinase: PCC7418_0827.

## Compounds on the reference map, across all species
Pyruvate; D-Glucose; D-Ribose 5-phosphate; D-Glyceraldehyde 3-phosphate; 5-Phospho-alpha-D-ribose 1-diphosphate; D-Ribose; 3-Phospho-D-glycerate; D-Glucono-1,5-lactone; D-Ribulose 5-phosphate; 2-Dehydro-3-deoxy-D-gluconate; beta-D-Glucose; D-Xylulose 5-phosphate; D-Gluconic acid; D-Glycerate; D-Erythrose 4-phosphate; 6-Phospho-D-gluconate; D-Glyceraldehyde; alpha-D-Ribose 1-phosphate; 2-Phospho-D-glycerate; alpha-D-Glucose 6-phosphate; 2-Deoxy-D-ribose 1-phosphate; 2-Deoxy-D-ribose 5-phosphate; D-Ribose 1,5-bisphosphate; beta-D-Glucose 6-phosphate; 6-Phospho-2-dehydro-D-gluconate; D-Glucono-1,5-lactone 6-phosphate; Deoxyribose; 2-Amino-2-deoxy-D-gluconate; 2-Dehydro-3-deoxy-6-phospho-D-gluconate; beta-D-Fructose 6-phosphate; beta-D-Fructose 1,6-bisphosphate; Sedoheptulose 7-phosphate; D-arabino-Hex-3-ulose 6-phosphate; 2-Keto-D-gluconic acid; D-Glucosaminate-6-phosphate

## Modules complete in this genome
  Pentose phosphate pathway (Pentose phosphate cycle) (M00004)
  PRPP biosynthesis, ribose-5P => PRPP (M00005)
  Pentose phosphate pathway, oxidative phase, glucose-6P => ribulose-5P (M00006)
  Pentose phosphate pathway, non-oxidative phase, fructose-6P => ribose-5P (M00007)
